Organism: Nesterenkonia aurantiaca. Proteins placed by automatic annotation (unreviewed entries).

Sub-pathway: L-homocysteine from S-adenosyl-L-homocysteine
Step 1 of 1: adenosylhomocysteinase (EC 3.13.2.1). Genes: ahcY (EV640_103169, A0A4R7G5B2)
  S-adenosyl-L-homocysteine + H2O = L-homocysteine + adenosine [RHEA:21708]

Pathway: L-homocysteine biosynthesis (amino-acid biosynthesis) in Nesterenkonia aurantiaca.
